# Streptomycin biosynthesis - Paraburkholderia atlantica CCGE1002
KEGG pathway bge00521
Organism: Paraburkholderia atlantica CCGE1002 (Prokaryotes > Bacteria > Betaproteobacteria > Paraburkholderia)
Genes are placed on KEGG's reference pathway by orthology. The organism may not use every step.
Class: Metabolism > Biosynthesis of other secondary metabolites

Streptomycin is an aminocyclitol-aminoglycoside antibiotic produced by Streptomyces griseus. Streptomycin consists of aminocyclitol (streptidine), 6-deoxyhexose (streptose), and N-methyl-L-glucosamine moieties, which are formed by independent biosynthetic pathways. All of the moieties are derived from D-glucose. The streptidine moiety is synthesized via myo-inositol, which is then oxidized at C-1 and transaminated to give scyllo-inosamine. After phosphorylation, the compound is transamidinated by arginine. The same procedure is repeated at the C-3 position. The streptose moiety is made from D-glucose via a dTDP-glucose pathway. The exact biosynthetic route for the N-methyl-L-glucosamine moiety is unknown, though the biosynthetic gene cluster have been proposed.

## dTDP-L-Rha biosynthesis, Glc-1P => dTDP-L-Rha (module M00793, complete in this genome)
1. D-Glucose 1-phosphate => dTDP-glucose. dTTP + D-Glucose 1-phosphate <=> Diphosphate + dTDP-glucose (R02328, EC 2.7.7.24). Catalysed by glucose-1-phosphate thymidylyltransferase: BC1002_0609.
2. dTDP-glucose => dTDP-4-oxo-6-deoxy-D-glucose. dTDP-glucose <=> dTDP-4-oxo-6-deoxy-D-glucose + H2O (R06513, EC 4.2.1.46). Catalysed by dTDP-glucose 4,6-dehydratase: BC1002_0608.
3. dTDP-4-oxo-6-deoxy-D-glucose <=> dTDP-4-dehydro-beta-L-rhamnose (R06514, EC 5.1.3.13). Catalysed by dTDP-4-dehydrorhamnose 3,5-epimerase: BC1002_0610, BC1002_1057.
4. dTDP-4-dehydro-beta-L-rhamnose => dTDP-L-rhamnose. dTDP-L-rhamnose + NADP+ <=> dTDP-4-dehydro-beta-L-rhamnose + NADPH + H+ (R02777, EC 1.1.1.133). Catalysed by dTDP-4-dehydrorhamnose reductase: BC1002_1002, BC1002_0611.

## Further reactions
- D-Glucose 1-phosphate <=> D-Glucose 6-phosphate (R08639, EC 5.4.2.2). Catalysed by phosphomannomutase / phosphoglucomutase: BC1002_0655.
- 1D-myo-Inositol 3-phosphate => myo-Inositol. 1D-myo-Inositol 3-phosphate + H2O <=> myo-Inositol + Orthophosphate (R01187, EC 3.1.3.25). Catalysed by myo-inositol-1(or 4)-monophosphatase: BC1002_1830.
- myo-Inositol => 2,4,6/3,5-Pentahydroxycyclohexanone. myo-Inositol + NAD+ <=> 2,4,6/3,5-Pentahydroxycyclohexanone + NADH + H+ (R01183, EC 1.1.1.18). Catalysed by myo-inositol 2-dehydrogenase / D-chiro-inositol 1-dehydrogenase: BC1002_2041, BC1002_2042.
- D-Glucose => D-Glucose 6-phosphate. ATP + D-Glucose <=> ADP + D-Glucose 6-phosphate (R00299, EC 2.7.1.2). Catalysed by glucokinase: BC1002_0740.

## Modules complete in this genome
- dTDP-L-Rha biosynthesis, Glc-1P => dTDP-L-Rha (M00793)
